AGORA2 Enterobacter aerogenes ERR2221162: Vitamin B6 metabolism
Organism: Enterobacter aerogenes ERR2221162
13 reactions and 11 genes.

- D-Erythrose 4-phosphate + H2O + NAD+ <=> 4-Phospho-D-erythronate + 2 H+ + NADH in the cytosol. Erythrose 4-phosphate dehydrogenase (EC 1.2.1.72), encoded by ERR2221162.contigs.RAST.CDS.2275 or ERR2221162.contigs.RAST.CDS.4185. MetaNetX MNXR1822.
- 4-Phospho-D-erythronate + NAD+ <=> H+ + NADH + 2-Oxo-3-hydroxy-4-phosphobutanoate in the cytosol. Erythronate 4-phosphate (4per) dehydrogenase (EC 1.1.1.290), encoded by ERR2221162.contigs.RAST.CDS.4586. MetaNetX MNXR4160.
- L-glutamate + 2-Oxo-3-hydroxy-4-phosphobutanoate <=> 2-Oxoglutarate + O-Phospho-4-hydroxy-L-threonine in the cytosol. O-Phospho-4-hydroxy-L-threonine:2-oxoglutarate aminotransferase (EC 2.6.1.52), encoded by ERR2221162.contigs.RAST.CDS.2952. MetaNetX MNXR32039.
- H2O + O-Phospho-4-hydroxy-L-threonine => 4-Hydroxy-L-threonine + phosphate in the cytosol. 4-Hydroxy-L-threonine synthase (EC 4.2.3.1), encoded by ERR2221162.contigs.RAST.CDS.2581. MetaNetX MNXR239.
- NAD+ + O-Phospho-4-hydroxy-L-threonine <=> 2-Amino-3-oxo-4-phosphonooxybutyrate + H+ + NADH in the cytosol. NAD-dependent threonine 4-phosphate dehydrogenase (EC 1.1.1.262), encoded by ERR2221162.contigs.RAST.CDS.3442 or ERR2221162.contigs.RAST.CDS.2643. MetaNetX MNXR85368.
- 3-Amino-2-oxopropyl phosphate + 1-deoxy-D-xylulose 5-phosphate => 2 H2O + H+ + Pyridoxine 5-phosphate + phosphate in the cytosol. pyridoxine 5-phosphate synthase (EC 2.6.99.2), encoded by ERR2221162.contigs.RAST.CDS.1896. MetaNetX MNXR8716.
- O2 + Pyridoxine 5-phosphate => Hydrogen peroxide + Pyridoxal 5-phosphate in the cytosol. Pyridoxine 5-Phosphate Oxidase (EC 1.4.3.5), encoded by ERR2221162.contigs.RAST.CDS.3518. MetaNetX MNXR4138.
- NAD+ + Pyridoxine 5-phosphate => H+ + NADH + Pyridoxal 5-phosphate in the cytosol. pyridoxine 5-phosphate oxidase (anaerboic (EC 1.4.3.5), no gene assigned.
- Glyceraldehyde 3-phosphate + L-glutamine + D-ribulose 5-phosphate(2-) => L-glutamate + 3 H2O + H+ + phosphate + Pyridoxal 5-phosphate in the cytosol. Pyridoxine biosynthesis glutamine amidotransferase (EC 2.4.2.-), no gene assigned. MetaNetX MNXR79873.
- ATP + Pyridoxamine => ADP + H+ + Pyridoxamine 5-phosphate in the cytosol. Pyridoxamine Kinase (EC 2.7.1.35), encoded by ERR2221162.contigs.RAST.CDS.3516 or ERR2221162.contigs.RAST.CDS.2011. Rhea 25107; KEGG R02493; MetaNetX MNXR103357.
- H2O + O2 + Pyridoxamine 5-phosphate => Hydrogen peroxide + Ammonium + Pyridoxal 5-phosphate in the cytosol. Pyridoxamine 5-Phosphate Oxidase (EC 1.4.3.5), encoded by ERR2221162.contigs.RAST.CDS.3518. MetaNetX MNXR84084.
- ATP + Pyridoxal => ADP + H+ + Pyridoxal 5-phosphate in the cytosol. Pyridoxal Kinase (EC 2.7.1.35), encoded by ERR2221162.contigs.RAST.CDS.2011 or ERR2221162.contigs.RAST.CDS.3516. Rhea 10227; KEGG R00174; MetaNetX MNXR103361.
- ATP + Pyridoxine => ADP + H+ + Pyridoxine 5-phosphate in the cytosol. Pyridoxine Kinase (EC 2.7.1.35), encoded by ERR2221162.contigs.RAST.CDS.2011 or ERR2221162.contigs.RAST.CDS.3516. Rhea 25111; KEGG R01909; MetaNetX MNXR103362.

Genes: ERR2221162.contigs.RAST.CDS.2581, ERR2221162.contigs.RAST.CDS.2275, ERR2221162.contigs.RAST.CDS.4185, ERR2221162.contigs.RAST.CDS.2952, ERR2221162.contigs.RAST.CDS.3518, ERR2221162.contigs.RAST.CDS.1896, ERR2221162.contigs.RAST.CDS.4586, ERR2221162.contigs.RAST.CDS.3442, ERR2221162.contigs.RAST.CDS.2643, ERR2221162.contigs.RAST.CDS.3516, ERR2221162.contigs.RAST.CDS.2011